Amino Acid Metabolism in Acetomicrobium mobile DSM 13181
Subsystem of EMBL GEMs Acetomicrobium mobile DSM 13181, a genome-scale metabolic model of Acetomicrobium mobile DSM 13181. It holds 4 reactions and 3 genes.
The model file names no subsystems; reactions are grouped by the subsystem or pathway that their identifiers have in BiGG, VMH, KEGG or MetaCyc, so a group may be only a fragment of its pathway.

1. L-alanine dehydrogenase (ALAD_L), EC 1.4.1.1
   L-Alanine + H2O + NAD+ -> H+ + NADH + Ammonium + Pyruvate  (cytosol)
   Genes: WP_014806300.1

2. Ornithine transacetylase (ORNTAC), EC 2.3.1.35
   N2-Acetyl-L-ornithine + L-Glutamate <-> N-Acetyl-L-glutamate + Ornithine  (cytosol)
   Genes: WP_014807153.1

3. Phenylacetate-CoA ligase (hydroxyphenylacetate) (PACCOAL2), EC 6.2.1.-
   ATP + CoA + 4-Hydroxyphenylacetate -> AMP + Diphosphate + 4 Hydroxyphenylacetyl CoA C29H42N7O18P3S  (cytosol)
   Genes: WP_014806908.1

4. Phosphoserine:homoserine phosphotransferase (STPT1)
   L-Homoserine + O-Phospho-L-serine -> O-Phospho-L-homoserine + L-Serine  (cytosol)

Genes: WP_014806300.1, WP_014807153.1, WP_014806908.1